Lipid metabolism > glycerolipid biosynthesis
Panicum hallii, MapMan bin assignment (PLAZA 5.0)

Identifier: 5.2
Parent bin: Lipid metabolism
Child terms with annotated genes: Lipid metabolism > glycerolipid biosynthesis > phosphatidate (33); Lipid metabolism > glycerolipid biosynthesis > diacylglycerol (16); Lipid metabolism > glycerolipid biosynthesis > triacylglycerol (7); Lipid metabolism > glycerolipid biosynthesis > phosphatidylethanolamine (20); Lipid metabolism > glycerolipid biosynthesis > phosphatidylcholine (18); Lipid metabolism > glycerolipid biosynthesis > phosphatidylserine (2); Lipid metabolism > glycerolipid biosynthesis > phosphatidylglycerol (9); Lipid metabolism > glycerolipid biosynthesis > cardiolipin (2)

Lipid metabolism > glycerolipid biosynthesis > phosphatidate (33):
Pahal.6G091800, Pahal.5G133800, Pahal.5G085200, Pahal.7G304800, Pahal.3G258000, Pahal.7G329200, Pahal.3G223800, Pahal.9G252500, Pahal.9G425600, Pahal.5G122900, Pahal.3G377500, Pahal.9G097500, Pahal.3G462100, Pahal.6G055200, Pahal.3G229500, Pahal.5G132800, Pahal.1G426500, Pahal.3G446500, Pahal.8G242300, Pahal.3G473000, Pahal.2G086500, Pahal.3G060400, Pahal.5G024500, Pahal.9G022900, Pahal.9G368100,
Pahal.9G205700, Pahal.5G234700, Pahal.2G395100, Pahal.8G259800, Pahal.5G399000, Pahal.9G592400, Pahal.5G431600, Pahal.1G010200

Lipid metabolism > glycerolipid biosynthesis > diacylglycerol (16):
Pahal.1G336800, Pahal.1G363100, Pahal.1G363200, Pahal.2G222300, Pahal.2G419600, Pahal.3G191800, Pahal.3G191900, Pahal.4G082100, Pahal.4G083850, Pahal.4G084400, Pahal.5G029000, Pahal.5G196400, Pahal.5G215500, Pahal.5G467700, Pahal.6G166300, Pahal.9G504400

Lipid metabolism > glycerolipid biosynthesis > triacylglycerol (7):
- Pahal.1G370400
- Pahal.2G282700
- Pahal.3G110400
- Pahal.3G145800
- Pahal.4G109100
- Pahal.4G241000
- Pahal.6G163000

Lipid metabolism > glycerolipid biosynthesis > phosphatidylethanolamine (20):
Pahal.1G014650, Pahal.1G260500, Pahal.1G373100, Pahal.2G240900, Pahal.2G276200, Pahal.2G279332, Pahal.2G279800, Pahal.2G311800, Pahal.3G011700, Pahal.3G315500, Pahal.4G017300, Pahal.4G288600, Pahal.5G012000, Pahal.5G393600, Pahal.6G072600, Pahal.7G307100, Pahal.8G012600, Pahal.9G016100, Pahal.9G460800, Pahal.9G641400

Lipid metabolism > glycerolipid biosynthesis > phosphatidylcholine (18):
Pahal.5G195000, Pahal.5G195100, Pahal.2G279800, Pahal.3G200500, Pahal.1G304500, Pahal.1G053300, Pahal.5G255500, Pahal.5G178300, Pahal.5G181100, Pahal.5G499600, Pahal.4G288600, Pahal.4G088000, Pahal.9G367300, Pahal.1G345900, Pahal.1G093000, Pahal.3G193400, Pahal.1G014650, Pahal.6G042500

Lipid metabolism > glycerolipid biosynthesis > phosphatidylserine (2):
Pahal.3G188100, Pahal.5G450900

Lipid metabolism > glycerolipid biosynthesis > phosphatidylglycerol (9):
Pahal.1G022300 Pahal.2G226400 Pahal.3G207900 Pahal.4G324700 Pahal.5G126100 Pahal.5G152500 Pahal.5G166500 Pahal.9G383900 Pahal.9G507300

Lipid metabolism > glycerolipid biosynthesis > cardiolipin (2):
- Pahal.2G335000
- Pahal.5G128600
